Lipoprotein biosynthesis (signal peptide cleavage) in Rhodococcus gordoniae

Class: Protein modification. Proteins placed by automatic annotation (unreviewed entries).

Other members. Genes: lspA (NCTC13296_01237, A0A379LWI5)
